Lipoprotein biosynthesis (N-acyl transfer) in Paraglaciecola hydrolytica

Class: Protein modification. Proteins placed by automatic annotation (unreviewed entries).

Member: apolipoprotein N-acyltransferase (EC 2.3.1.269). Genes: lnt (AX660_11185, A0A136A2K3)
  N-terminal S-1,2-diacyl-sn-glyceryl-L-cysteinyl-[lipoprotein] + a glycerophospholipid = N-acyl-S-1,2-diacyl-sn-glyceryl-L-cysteinyl-[lipoprotein] + a 2-acyl-sn-glycero-3-phospholipid + H(+) [RHEA:48228]
